A KEGG organism pathway
Organism: Cololabis saira (Pacific saury) (Eukaryotes > Animals > Fishes > other Teleostei)
Projected from a reference pathway through KEGG orthologs, so not all of it need apply to this organism.

[Genes]
  pole (133450462): DNA polymerase epsilon catalytic subunit A [K02324; EC 2.7.7.7]
  pole2 (133462082): DNA polymerase epsilon subunit 2 [K02325; EC 2.7.7.7]
  pole3 (133418622): DNA polymerase epsilon subunit 3 [K02326; EC 2.7.7.7]
  pold1 (133422135): DNA polymerase delta catalytic subunit [K02327; EC 2.7.7.7]
  pold2 (133451606): DNA polymerase delta subunit 2 [K02328]
  polb (133450693): DNA polymerase beta [K02330; EC 2.7.7.7, 4.2.99.-]
  polg (133444063): DNA polymerase gamma 1 [K02332; EC 2.7.7.7]
  pold3 (133451884): DNA polymerase delta subunit 3 isoform X1 [K03504]
  pold4 (133448513): DNA polymerase delta subunit 4 [K03505]
  pole4 (133457797): DNA polymerase epsilon subunit 4 [K03506; EC 2.7.7.7]
  poll (133452913): DNA polymerase lambda [K03512; EC 2.7.7.7, 4.2.99.-]
  mutyh (133458748): LOW QUALITY PROTEIN: uncharacterized protein mutyh [K03575; EC 3.2.2.31]
  unga (133451067): uracil DNA glycosylase a isoform X1 [K03648; EC 3.2.2.27]
  mpg (133421829): DNA-3-methyladenine glycosylase [K03652; EC 3.2.2.21]
  ogg1 (133457049): N-glycosylase/DNA lyase [K03660; EC 3.2.2.-, 4.2.99.18]
  fen1 (133423013): flap endonuclease 1 [K04799; EC 3.1.-.-]
  zgc:110269 (133452016): probable flap endonuclease 1 homolog [K04799; EC 3.1.-.-]
  pcna (133450660): proliferating cell nuclear antigen [K04802]
  133418828: poly(ADP-ribose) glycohydrolase [K07759; EC 3.2.1.143]
  pargl (133455140): poly(ADP-ribose) glycohydrolase [K07759; EC 3.2.1.143]
  parga (133463417): poly(ADP-ribose) glycohydrolase [K07759; EC 3.2.1.143]
  pnkp (133441557): bifunctional polynucleotide phosphatase/kinase [K08073; EC 3.1.3.32, 2.7.1.78]
  neil1 (133444209): endonuclease 8-like 1 isoform X1 [K10567; EC 3.2.2.-, 4.2.99.18]
  neil3 (133447491): endonuclease 8-like 3 [K10569; EC 3.2.2.-, 4.2.99.18]
  lig1 (133452507): DNA ligase 1 [K10747; EC 6.5.1.1, 6.5.1.6, 6.5.1.7]
  rfc1 (133420569): replication factor C subunit 1 isoform X1 [K10754]
  rfc2 (133456919): replication factor C subunit 2 [K10755]
  rfc4 (133457954): replication factor C subunit 4 [K10755]
  rfc5 (133451481): replication factor C subunit 5 [K10756]
  133459452: replication factor C subunit 3 [K10756]
  133459549: replication factor C subunit 3 [K10756]
  si:ch211-141o9.10 (133419355): probable endonuclease 4 [K10771; EC 3.1.11.2]
  apex1 (133424202): DNA-(apurinic or apyrimidinic site) endonuclease [K10771; EC 3.1.11.2]
  nthl1 (133452480): endonuclease III-like protein 1 [K10773; EC 3.2.2.-, 4.2.99.18]
  lig3 (133459906): DNA ligase 3 isoform X1 [K10776; EC 6.5.1.1]
  parp4 (133446175): protein mono-ADP-ribosyltransferase PARP4 isoform X1 [K10798; EC 2.4.2.-]
  parp3 (133448515): protein mono-ADP-ribosyltransferase PARP3 isoform X1 [K10798; EC 2.4.2.-]
  parp2 (133451892): poly [ADP-ribose] polymerase 2 [K10798, K28005; EC 2.4.2.-, 2.4.2.30]
  smug1 (133449435): single-strand-selective monofunctional uracil-DNA glycosylase 1 [K10800; EC 3.2.2.-]
  mbd4 (133456337): methyl-CpG-binding domain protein 4 [K10801; EC 3.2.2.-]
  hmgb1b (133441912): high mobility group protein B1b [K10802]
  hmgb1a (133459457): high mobility group protein B1a [K10802]
  xrcc1 (133437765): DNA repair protein XRCC1 [K10803]
  tdp1 (133464767): tyrosyl-DNA phosphodiesterase 1 [K10862; EC 3.1.4.-]
  aptx (133450796): aprataxin [K10863; EC 3.6.1.70, 3.6.1.71, 3.6.1.72]
  adprs (133461879): poly(ADP-ribose) glycohydrolase ARH3 [K11687; EC 3.2.1.143]
  133440325: G/T mismatch-specific thymine DNA glycosylase-like [K20813; EC 3.2.2.29]
  tdg.2 (133443644): bromodomain-containing protein DDB_G0280777 isoform X1 [K20813; EC 3.2.2.29]
  tdg.1 (133443654): thymine DNA glycosylase, tandem duplicate 1 [K20813; EC 3.2.2.29]
  133444521: G/T mismatch-specific thymine DNA glycosylase-like [K20813; EC 3.2.2.29]
  parp1 (133464910): poly [ADP-ribose] polymerase 1 [K24070; EC 2.4.2.30]

This pathway is Base excision repair - Cololabis saira (Pacific saury).
KEGG pathway csai03410
Class: Genetic Information Processing > Replication and repair
